Protein biosynthesis > cytosolic ribosome > large subunit (LSU) > LSU proteome component > RPL3 component
Arabidopsis thaliana, MapMan bin assignment (Mercator4 X4, Ensembl Plants 39)

Identifier: 17.1.1.1.1
Parent bin: Protein biosynthesis > cytosolic ribosome > large subunit (LSU) > LSU proteome component

Genes assigned to this bin (2):
- RPL3B (R-protein L3 B)
- RP1
